L-proline biosynthesis in Methylocaldum marinum

Class: Amino-acid biosynthesis. Proteins placed by automatic annotation (unreviewed entries).

Sub-pathway: L-glutamate 5-semialdehyde from L-glutamate
Step 1 of 2: glutamate 5-kinase (EC 2.7.2.11). Genes: proB (sS8_3406, A0A250KV02)
  L-glutamate + ATP = L-glutamyl 5-phosphate + ADP [RHEA:14877]
Step 2 of 2: glutamate-5-semialdehyde dehydrogenase (EC 1.2.1.41). Genes: proA (sS8_5187, A0A250L331)
  L-glutamate 5-semialdehyde + phosphate + NADP(+) = L-glutamyl 5-phosphate + NADPH + H(+) [RHEA:19541]

Sub-pathway: L-proline from L-glutamate 5-semialdehyde
Step 1 of 1: pyrroline-5-carboxylate reductase (EC 1.5.1.2). Genes: proC (sS8_0305, A0A286P3Q1)
  L-proline + NAD(+) = (S)-1-pyrroline-5-carboxylate + NADH + 2 H(+) [RHEA:14105]
  L-proline + NADP(+) = (S)-1-pyrroline-5-carboxylate + NADPH + 2 H(+) [RHEA:14109]

Not placed at a step:
Other members. Genes: sS8_2176 (A0A250KR73)
